One subsystem of EMBL GEMs Nocardia brevicatena NBRC 12119, a genome-scale metabolic model of Nocardia brevicatena NBRC 12119: 102 reactions and 37 genes.
The model file names no subsystems; reactions are grouped by the subsystem or pathway that their identifiers have in BiGG, VMH, KEGG or MetaCyc, so a group may be only a fragment of its pathway.

- 1,2-Diacyl-sn-glycerol (ditetradec-7-enoyl, n-C14:1) [periplasm] → 1,2-Diacyl-sn-glycerol (ditetradec-7-enoyl, n-C14:1) [cytosol]. 1,2 diacylglycerol transport via flipping (periplasm to cytoplasm, n-C14:1), no gene assigned.
- 1,2-Diacyl-sn-glycerol (dihexadecanoyl, n-C16:0) [periplasm] → 1,2-Diacyl-sn-glycerol (dihexadecanoyl, n-C16:0) [cytosol]. 1,2 diacylglycerol transport via flipping (periplasm to cytoplasm, n-C16:0), no gene assigned.
- 1,2-Diacyl-sn-glycerol (dihexadec-9-enoyl, n-C16:1) [periplasm] → 1,2-Diacyl-sn-glycerol (dihexadec-9-enoyl, n-C16:1) [cytosol]. 1,2 diacylglycerol transport via flipping (periplasm to cytoplasm, n-C16:1), no gene assigned.
- 1,2-Diacyl-sn-glycerol (dioctadecanoyl, n-C18:0) [periplasm] → 1,2-Diacyl-sn-glycerol (dioctadecanoyl, n-C18:0) [cytosol]. 1,2 diacylglycerol transport via flipping (periplasm to cytoplasm, n-C18:0), no gene assigned.
- 2-tetradecanoyl-sn-glycerol 3-phosphate [periplasm] → 2-tetradecanoyl-sn-glycerol 3-phosphate [cytosol]. 2-Acyl-sn-glycero-3-phosphatidate (n-C14:0) transporter via facilitated diffusion (periplasm), no gene assigned.
- 2-octadec-11-enoyl-sn-glycerol 3-phosphate [periplasm] → 2-octadec-11-enoyl-sn-glycerol 3-phosphate [cytosol]. 2-Acyl-sn-glycero-3-phosphatidate (n-C18:1) transporter via facilitated diffusion (periplasm), no gene assigned.
- 2-Acyl-sn-glycero-3-phosphoethanolamine (n-C12:0) [periplasm] → 2-Acyl-sn-glycero-3-phosphoethanolamine (n-C12:0) [cytosol]. 2-Acyl-sn-glycero-3-phosphoethanolamine (n-C12:0) transporter via facilitated diffusion (periplasm), no gene assigned.
- 2-Acyl-sn-glycero-3-phosphoethanolamine (n-C14:0) [periplasm] → 2-Acyl-sn-glycero-3-phosphoethanolamine (n-C14:0) [cytosol]. 2-Acyl-sn-glycero-3-phosphoethanolamine (n-C14:0) transporter via facilitated diffusion (periplasm), no gene assigned.
- 2-Acyl-sn-glycero-3-phosphoethanolamine (n-C14:1) [periplasm] → 2-Acyl-sn-glycero-3-phosphoethanolamine (n-C14:1) [cytosol]. 2-Acyl-sn-glycero-3-phosphoethanolamine (n-C14:1) transporter via facilitated diffusion (periplasm), no gene assigned.
- 2-Acyl-sn-glycero-3-phosphoethanolamine (n-C16:0) [periplasm] → 2-Acyl-sn-glycero-3-phosphoethanolamine (n-C16:0) [cytosol]. 2-Acyl-sn-glycero-3-phosphoethanolamine (n-C16:0) transporter via facilitated diffusion (periplasm), no gene assigned.
- 2-Acyl-sn-glycero-3-phosphoethanolamine (n-C16:1) [periplasm] → 2-Acyl-sn-glycero-3-phosphoethanolamine (n-C16:1) [cytosol]. 2-Acyl-sn-glycero-3-phosphoethanolamine (n-C16:1) transporter via facilitated diffusion (periplasm), no gene assigned.
- 2-Acyl-sn-glycero-3-phosphoethanolamine (n-C18:0) [periplasm] → 2-Acyl-sn-glycero-3-phosphoethanolamine (n-C18:0) [cytosol]. 2-Acyl-sn-glycero-3-phosphoethanolamine (n-C18:0) transporter via facilitated diffusion (periplasm), no gene assigned.
- 2-Acyl-sn-glycero-3-phosphoethanolamine (n-C18:1) [periplasm] → 2-Acyl-sn-glycero-3-phosphoethanolamine (n-C18:1) [cytosol]. 2-Acyl-sn-glycero-3-phosphoethanolamine (n-C18:1) transporter via facilitated diffusion (periplasm), no gene assigned.
- 2-Acyl-sn-glycero-3-phosphoglycerol (n-C12:0) [periplasm] → 2-Acyl-sn-glycero-3-phosphoglycerol (n-C12:0) [cytosol]. 2-Acyl-sn-glycero-3-phosphoglycerol (n-C12:0) transporter via facilitated diffusion (periplasm), no gene assigned.
- 2-Acyl-sn-glycero-3-phosphoglycerol (n-C14:0) [periplasm] → 2-Acyl-sn-glycero-3-phosphoglycerol (n-C14:0) [cytosol]. 2-Acyl-sn-glycero-3-phosphoglycerol (n-C14:0) transporter via facilitated diffusion (periplasm), no gene assigned.
- 2-Acyl-sn-glycero-3-phosphoglycerol (n-C14:1) [periplasm] → 2-Acyl-sn-glycero-3-phosphoglycerol (n-C14:1) [cytosol]. 2-Acyl-sn-glycero-3-phosphoglycerol (n-C14:1) transporter via facilitated diffusion (periplasm), no gene assigned.
- 2-Acyl-sn-glycero-3-phosphoglycerol (n-C16:0) [periplasm] → 2-Acyl-sn-glycero-3-phosphoglycerol (n-C16:0) [cytosol]. 2-Acyl-sn-glycero-3-phosphoglycerol (n-C16:0) transporter via facilitated diffusion (periplasm), no gene assigned.
- 2-Acyl-sn-glycero-3-phosphoglycerol (n-C16:1) [periplasm] → 2-Acyl-sn-glycero-3-phosphoglycerol (n-C16:1) [cytosol]. 2-Acyl-sn-glycero-3-phosphoglycerol (n-C16:1) transporter via facilitated diffusion (periplasm), no gene assigned.
- 2-Acyl-sn-glycero-3-phosphoglycerol (n-C18:0) [periplasm] → 2-Acyl-sn-glycero-3-phosphoglycerol (n-C18:0) [cytosol]. 2-Acyl-sn-glycero-3-phosphoglycerol (n-C18:0) transporter via facilitated diffusion (periplasm), no gene assigned.
- 2-Acyl-sn-glycero-3-phosphoglycerol (n-C18:1) [periplasm] → 2-Acyl-sn-glycero-3-phosphoglycerol (n-C18:1) [cytosol]. 2-Acyl-sn-glycero-3-phosphoglycerol (n-C18:1) transporter via facilitated diffusion (periplasm), no gene assigned.
- H+ [periplasm] + 4-Hydroxybenzaldehyde [periplasm] → H+ [cytosol] + 4-Hydroxybenzaldehyde [cytosol]. 4-hydroxybenzoaldehyde transport in via proton symport  (periplasm), no gene assigned.
- H+ [periplasm] + 4-Hydroxyphenylacetate [periplasm] → H+ [cytosol] + 4-Hydroxyphenylacetate [cytosol]. 4 hydroxyphenylacetate transport in via proton symport periplasm, encoded by WP_051162288.1.
- 2-Oxoglutarate [periplasm] + H+ [periplasm] ⇌ 2-Oxoglutarate [cytosol] + H+ [cytosol]. 2-oxoglutarate reversible transport via symport (periplasm), encoded by WP_040837163.1.
- L-Alanine [periplasm] + H+ [periplasm] → L-Alanine [cytosol] + H+ [cytosol]. L-alanine transport in via proton symport (periplasm), encoded by WP_051162156.1.
- L-Arabinose [cytosol] + H+ [periplasm] → H+ [cytosol] + L-Arabinose [periplasm]. L-arabinose transport via proton antiport (periplasm), encoded by WP_051163613.1.
- Beta-Alanine [periplasm] + H+ [periplasm] → Beta-Alanine [cytosol] + H+ [cytosol]. Beta-alanine transport in via proton symport (periplasm), encoded by WP_051162156.1.
- ATP [cytosol] + H2O [cytosol] + Butanesulfonate [periplasm] → ADP [cytosol] + Butanesulfonate [cytosol] + H+ [cytosol] + Phosphate [cytosol]. Butanesulfonate transport via ABC system (periplasm), encoded by (WP_040834307.1 and WP_040835248.1 and WP_040835251.1) or (WP_040834889.1 and WP_040834890.1 and WP_040835250.1).
- Butyrate (n-C4:0) [periplasm] + H+ [periplasm] ⇌ Butyrate (n-C4:0) [cytosol] + H+ [cytosol]. Butyrate transport via proton symport, reversible (periplasm), no gene assigned.
- ATP [cytosol] + H2O [cytosol] + Calcium [periplasm] → ADP [cytosol] + Calcium [cytosol] + H+ [cytosol] + Phosphate [cytosol]. Calcium transport via ABC system (periplasm) (EC 3.6.3.8), encoded by WP_040834532.1.
- Catechol [periplasm] ⇌ Catechol [cytosol]. Catechol transport via diffusion   periplasm, no gene assigned.
- Phosphoenolpyruvate [cytosol] + Cellobiose [extracellular space] → Pyruvate [cytosol] + 6pgg c [cytosol]. Cellobiose transport via PEPPyr PTS, no gene assigned.
- ATP [cytosol] + H2O [cytosol] + Choline [periplasm] → ADP [cytosol] + Choline [cytosol] + H+ [cytosol] + Phosphate [cytosol]. Choline transport via ABC system (periplasm), encoded by WP_040837698.1 and WP_040837709.1 and WP_083865105.1.
- ATP [cytosol] + H2O [cytosol] + L-Carnitine [periplasm] → ADP [cytosol] + L-Carnitine [cytosol] + H+ [cytosol] + Phosphate [cytosol]. L-carnitine transport via ABC system (periplasm), encoded by WP_040837698.1 and WP_040837709.1 and WP_083865105.1.
- L-Carnitine [periplasm] + H+ [periplasm] ⇌ L-Carnitine [cytosol] + H+ [cytosol]. L-carnitine outward transport (H+ antiport), encoded by WP_083865028.1.
- D-Carnitine [periplasm] + H+ [periplasm] ⇌ D-Carnitine [cytosol] + H+ [cytosol]. D-carnitine outward transport (H+ antiport), encoded by WP_083865028.1.
- ATP [cytosol] + H2O [cytosol] + Crotonobetaine [periplasm] → ADP [cytosol] + Crotonobetaine [cytosol] + H+ [cytosol] + Phosphate [cytosol]. Crotonobetaine transport via ABC system (periplasm), no gene assigned.
- Crotonobetaine [periplasm] + H+ [periplasm] ⇌ Crotonobetaine [cytosol] + H+ [cytosol]. Cronobetaine outward transport (H+ antiport), encoded by WP_083865028.1.
- L-Cysteine [cytosol] → L-Cysteine [periplasm]. L-cysteine export via facilitated transport, encoded by WP_083865438.1.
- D-Alanine [periplasm] + H+ [periplasm] → D-Alanine [cytosol] + H+ [cytosol]. D-alanine transport in via proton symport (periplasm), encoded by WP_051162156.1.
- H+ [periplasm] + D-Serine [periplasm] → H+ [cytosol] + D-Serine [cytosol]. D-serine transport in via proton symport (periplasm), encoded by WP_051162156.1.
- ATP [cytosol] + H2O [cytosol] + Ethanesulfonate [periplasm] → ADP [cytosol] + Ethanesulfonate [cytosol] + H+ [cytosol] + Phosphate [cytosol]. Ethanesulfonate transport via ABC system (periplasm), encoded by (WP_040834307.1 and WP_040835248.1 and WP_040835251.1) or (WP_040834889.1 and WP_040834890.1 and WP_040835250.1).
- ATP [cytosol] + CoA [cytosol] + H+ [periplasm] + Isobutyrate [periplasm] → AMP [cytosol] + H+ [cytosol] + Diphosphate [cytosol] + Isobutyryl-CoA [cytosol]. Fatty-acid--CoA ligase (isobutanoate transport via vectoral Co-A coupling), encoded by WP_083865078.1.
- ATP [cytosol] + CoA [cytosol] + Butyrate (n-C4:0) [periplasm] + H+ [periplasm] → AMP [cytosol] + Butanoyl-CoA [cytosol] + H+ [cytosol] + Diphosphate [cytosol]. Fatty-acid--CoA ligase (butanoate transport via vectoral Co-A coupling), encoded by WP_083865078.1.
- GTP [cytosol] + H2O [cytosol] + Fe3+ [periplasm] → Fe3+ [cytosol] + GDP [cytosol] + H+ [cytosol] + Phosphate [cytosol]. Iron (III) transport via ABC system (GTP) (periplasm), encoded by WP_040834227.1.
- ATP [cytosol] + Enterochelin [cytosol] + H2O [cytosol] → ADP [cytosol] + H+ [cytosol] + Phosphate [cytosol] + Enterochelin [periplasm]. Enterochelin transport2 via ABC system periplasm, encoded by WP_086009038.1.
- D-Galactose [periplasm] + H+ [periplasm] → D-Galactose [cytosol] + H+ [cytosol]. D-galactose transport in via proton symport (periplasm), encoded by WP_040835475.1.
- D-Glucose [periplasm] + H+ [periplasm] → D-Glucose [cytosol] + H+ [cytosol]. D-glucose transport in via proton symport (periplasm), encoded by WP_040835475.1 or WP_040836257.1.
- ATP [cytosol] + H2O [cytosol] + Glycine betaine [periplasm] → ADP [cytosol] + Glycine betaine [cytosol] + H+ [cytosol] + Phosphate [cytosol]. Glycine betaine transport via ABC system (periplasm), encoded by WP_040837698.1 and WP_040837709.1 and WP_083865105.1.
- Glycine betaine [periplasm] + H+ [periplasm] → Glycine betaine [cytosol] + H+ [cytosol]. Glycine betaine transport via proton symport (periplasm), encoded by WP_083865028.1.
- Glycolate [periplasm] + H+ [periplasm] ⇌ Glycolate [cytosol] + H+ [cytosol]. Glycolate transport via proton symport, reversible (periplasm), encoded by WP_040836604.1.
- Glycine [periplasm] + H+ [periplasm] → Glycine [cytosol] + H+ [cytosol]. Glycine transport in via proton symport (periplasm), encoded by WP_051162156.1.
- H2O [periplasm] ⇌ H2O [cytosol]. H2O transport via diffusion (periplasm), encoded by WP_040834203.1 (can also be spontaneous).
- H+ [periplasm] + Hexanoate (n-C6:0) [periplasm] ⇌ H+ [cytosol] + Hexanoate (n-C6:0) [cytosol]. Hexanoate transport via proton symport, reversible (periplasm), no gene assigned.
- ATP [cytosol] + H2O [cytosol] + L-Histidine [periplasm] → ADP [cytosol] + H+ [cytosol] + L-Histidine [cytosol] + Phosphate [cytosol]. L-histidine transport via ABC system (periplasm) (EC 3.6.3.21), encoded by WP_040835477.1 and WP_083864883.1.
- H+ [periplasm] + L-Histidine [periplasm] ⇌ H+ [cytosol] + L-Histidine [cytosol]. L-histidine reversible transport via proton symport (periplasm), no gene assigned.
- Myo-Inositol [periplasm] + Sodium [periplasm] → Myo-Inositol [cytosol] + Sodium [cytosol]. Na+/myo-inositol symporter (periplasm), encoded by WP_051163590.1.
- ATP [cytosol] + H2O [cytosol] + Isethionic acid [periplasm] → ADP [cytosol] + H+ [cytosol] + Isethionic acid [cytosol] + Phosphate [cytosol]. Isethionate transport via ABC system (periplasm), encoded by (WP_040834307.1 and WP_040835248.1 and WP_040835251.1) or (WP_040834889.1 and WP_040834890.1 and WP_040835250.1).
- Lactose [cytosol] + H+ [periplasm] → H+ [cytosol] + Lactose [periplasm]. Lactose transport via proton aniport (periplasm), encoded by WP_051163613.1.
- H+ [periplasm] + Mn2+ [periplasm] → H+ [cytosol] + Mn2+ [cytosol]. Manganese (Mn+2) transport in via proton symport (periplasm), encoded by WP_040833717.1 and WP_051161655.1 and WP_083864655.1.
- ATP [cytosol] + H2O [cytosol] + Methanesulfonate [periplasm] → ADP [cytosol] + H+ [cytosol] + Methanesulfonate [cytosol] + Phosphate [cytosol]. Methanesulfonate transport via ABC system (periplasm), encoded by (WP_040834307.1 and WP_040835248.1 and WP_040835251.1) or (WP_040834889.1 and WP_040834890.1 and WP_040835250.1).
- ATP [cytosol] + H2O [cytosol] + 1,2-didodecanoyl-sn-glycerol 3-phosphate [cytosol] → ADP [cytosol] + H+ [cytosol] + Phosphate [cytosol] + 1,2-didodecanoyl-sn-glycerol 3-phosphate [periplasm]. Phosphatidate transport via ABC system (n-C12:0, periplasm), encoded by WP_040832909.1 or WP_040839363.1.
- ATP [cytosol] + H2O [cytosol] + 1,2-ditetradecanoyl-sn-glycerol 3-phosphate [cytosol] → ADP [cytosol] + H+ [cytosol] + Phosphate [cytosol] + 1,2-ditetradecanoyl-sn-glycerol 3-phosphate [periplasm]. Phosphatidate transport via ABC system (n-C14:0, periplasm), encoded by WP_040832909.1 or WP_040839363.1.
- ATP [cytosol] + H2O [cytosol] + 1,2-ditetradec-7-enoyl-sn-glycerol 3-phosphate [cytosol] → ADP [cytosol] + H+ [cytosol] + Phosphate [cytosol] + 1,2-ditetradec-7-enoyl-sn-glycerol 3-phosphate [periplasm]. Phosphatidate transport via ABC system (n-C14:1, periplasm), encoded by WP_040832909.1 or WP_040839363.1.
- ATP [cytosol] + H2O [cytosol] + 1,2-dihexadecanoyl-sn-glycerol 3-phosphate [cytosol] → ADP [cytosol] + H+ [cytosol] + Phosphate [cytosol] + 1,2-dihexadecanoyl-sn-glycerol 3-phosphate [periplasm]. Phosphatidate transport via ABC system (n-C16:0, periplasm), encoded by WP_040832909.1 or WP_040839363.1.
- ATP [cytosol] + H2O [cytosol] + 1,2-dihexadec-9-enoyl-sn-glycerol 3-phosphate [cytosol] → ADP [cytosol] + H+ [cytosol] + Phosphate [cytosol] + 1,2-dihexadec-9-enoyl-sn-glycerol 3-phosphate [periplasm]. Phosphatidate transport via ABC system (n-C16:1, periplasm), encoded by WP_040832909.1 or WP_040839363.1.
- ATP [cytosol] + H2O [cytosol] + 1,2-dioctadecanoyl-sn-glycerol 3-phosphate [cytosol] → ADP [cytosol] + H+ [cytosol] + Phosphate [cytosol] + 1,2-dioctadecanoyl-sn-glycerol 3-phosphate [periplasm]. Phosphatidate transport via ABC system (n-C18:0, periplasm), encoded by WP_040832909.1 or WP_040839363.1.
- ATP [cytosol] + H2O [cytosol] + 1,2-dioctadec-11-enoyl-sn-glycerol 3-phosphate [cytosol] → ADP [cytosol] + H+ [cytosol] + Phosphate [cytosol] + 1,2-dioctadec-11-enoyl-sn-glycerol 3-phosphate [periplasm]. Phosphatidate transport via ABC system (n-C18:1, periplasm), encoded by WP_040832909.1 or WP_040839363.1.
- ATP [cytosol] + H2O [cytosol] + Phosphatidylethanolamine (didodecanoyl, n-C12:0) [cytosol] → ADP [cytosol] + H+ [cytosol] + Phosphate [cytosol] + Phosphatidylethanolamine (didodecanoyl, n-C12:0) [periplasm]. Phosphatidylethanolamine transport via ABC system (n-C12:0, periplasm), encoded by WP_040832909.1 or WP_040839363.1.
- ATP [cytosol] + H2O [cytosol] + Phosphatidylethanolamine (ditetradecanoyl, n-C14:0) [cytosol] → ADP [cytosol] + H+ [cytosol] + Phosphate [cytosol] + Phosphatidylethanolamine (ditetradecanoyl, n-C14:0) [periplasm]. Phosphatidylethanolamine transport via ABC system (n-C14:0, periplasm), encoded by WP_040832909.1 or WP_040839363.1.
- ATP [cytosol] + H2O [cytosol] + Phosphatidylethanolamine (ditetradec-7-enoyl, n-C14:1) [cytosol] → ADP [cytosol] + H+ [cytosol] + Phosphate [cytosol] + Phosphatidylethanolamine (ditetradec-7-enoyl, n-C14:1) [periplasm]. Phosphatidylethanolamine transport via ABC system (n-C14:1, periplasm), encoded by WP_040832909.1 or WP_040839363.1.
- ATP [cytosol] + H2O [cytosol] + Phosphatidylethanolamine (dihexadecanoyl, n-C16:0) [cytosol] → ADP [cytosol] + H+ [cytosol] + Phosphate [cytosol] + Phosphatidylethanolamine (dihexadecanoyl, n-C16:0) [periplasm]. Phosphatidylethanolamine transport via ABC system (n-C16:0, periplasm), encoded by WP_040832909.1 or WP_040839363.1.
- ATP [cytosol] + H2O [cytosol] + Phosphatidylethanolamine (dihexadec-9enoyl, n-C16:1) [cytosol] → ADP [cytosol] + H+ [cytosol] + Phosphate [cytosol] + Phosphatidylethanolamine (dihexadec-9enoyl, n-C16:1) [periplasm]. Phosphatidylethanolamine transport via ABC system (n-C16:1, periplasm), encoded by WP_040832909.1 or WP_040839363.1.
- ATP [cytosol] + H2O [cytosol] + Phosphatidylethanolamine (dioctadecanoyl, n-C18:0) [cytosol] → ADP [cytosol] + H+ [cytosol] + Phosphate [cytosol] + Phosphatidylethanolamine (dioctadecanoyl, n-C18:0) [periplasm]. Phosphatidylethanolamine transport via ABC system (n-C18:0, periplasm), encoded by WP_040832909.1 or WP_040839363.1.
- ATP [cytosol] + H2O [cytosol] + Phosphatidylethanolamine (dioctadec-11-enoyl, n-C18:1) [cytosol] → ADP [cytosol] + H+ [cytosol] + Phosphate [cytosol] + Phosphatidylethanolamine (dioctadec-11-enoyl, n-C18:1) [periplasm]. Phosphatidylethanolamine transport via ABC system (n-C18:1, periplasm), encoded by WP_040832909.1 or WP_040839363.1.
- ATP [cytosol] + H2O [cytosol] + Phosphatidylglycerol (didodecanoyl, n-C12:0) [cytosol] → ADP [cytosol] + H+ [cytosol] + Phosphate [cytosol] + Phosphatidylglycerol (didodecanoyl, n-C12:0) [periplasm]. Phosphatidylglycerol transport via ABC system (n-C12:0, periplasm), encoded by WP_040832909.1 or WP_040839363.1.
- ATP [cytosol] + H2O [cytosol] + Phosphatidylglycerol (ditetradecanoyl, n-C14:0) [cytosol] → ADP [cytosol] + H+ [cytosol] + Phosphate [cytosol] + Phosphatidylglycerol (ditetradecanoyl, n-C14:0) [periplasm]. Phosphatidylglycerol transport via ABC system (n-C14:0, periplasm), encoded by WP_040832909.1 or WP_040839363.1.
- ATP [cytosol] + H2O [cytosol] + Phosphatidylglycerol (ditetradec-7-enoyl, n-C14:1) [cytosol] → ADP [cytosol] + H+ [cytosol] + Phosphate [cytosol] + Phosphatidylglycerol (ditetradec-7-enoyl, n-C14:1) [periplasm]. Phosphatidylglycerol transport via ABC system (n-C14:1, periplasm), encoded by WP_040832909.1 or WP_040839363.1.
- ATP [cytosol] + H2O [cytosol] + Phosphatidylglycerol (dihexadecanoyl, n-C16:0) [cytosol] → ADP [cytosol] + H+ [cytosol] + Phosphate [cytosol] + Phosphatidylglycerol (dihexadecanoyl, n-C16:0) [periplasm]. Phosphatidylglycerol transport via ABC system (n-C16:0, periplasm), encoded by WP_040832909.1 or WP_040839363.1.
- ATP [cytosol] + H2O [cytosol] + Phosphatidylglycerol (dihexadec-9-enoyl, n-C16:1) [cytosol] → ADP [cytosol] + H+ [cytosol] + Phosphate [cytosol] + Phosphatidylglycerol (dihexadec-9-enoyl, n-C16:1) [periplasm]. Phosphatidylglycerol transport via ABC system (n-C16:1, periplasm), encoded by WP_040832909.1 or WP_040839363.1.
- ATP [cytosol] + H2O [cytosol] + Phosphatidylglycerol (dioctadecanoyl, n-C18:0) [cytosol] → ADP [cytosol] + H+ [cytosol] + Phosphate [cytosol] + Phosphatidylglycerol (dioctadecanoyl, n-C18:0) [periplasm]. Phosphatidylglycerol transport via ABC system (n-C18:0, periplasm), encoded by WP_040832909.1 or WP_040839363.1.
- ATP [cytosol] + H2O [cytosol] + Phosphatidylglycerol (dioctadec-11-enoyl, n-C18:1) [cytosol] → ADP [cytosol] + H+ [cytosol] + Phosphate [cytosol] + Phosphatidylglycerol (dioctadec-11-enoyl, n-C18:1) [periplasm]. Phosphatidylglycerol transport via ABC system (n-C18:1, periplasm), encoded by WP_040832909.1 or WP_040839363.1.
- ATP [cytosol] + H2O [cytosol] + Phosphatidylglycerophosphate (dihexadecanoyl, n-C16:0) [cytosol] → ADP [cytosol] + H+ [cytosol] + Phosphate [cytosol] + Phosphatidylglycerophosphate (dihexadecanoyl, n-C16:0) [periplasm]. Phosphatidylglycerophosphate transport via ABC system (n-C16:0, periplasm), encoded by WP_040832909.1 or WP_040839363.1.
- ATP [cytosol] + H2O [cytosol] + Protoheme [cytosol] → ADP [cytosol] + H+ [cytosol] + Phosphate [cytosol] + Protoheme [periplasm]. Protoheme transport via ABC system (periplasm) (EC 3.6.3.41), no gene assigned.
- ATP [cytosol] + H2O [cytosol] + L-Proline [periplasm] → ADP [cytosol] + H+ [cytosol] + Phosphate [cytosol] + L-Proline [cytosol]. L-proline transport via ABC system (periplasm), encoded by WP_040837698.1 and WP_040837709.1 and WP_083865105.1.
- H+ [periplasm] + L-Proline [periplasm] ⇌ H+ [cytosol] + L-Proline [cytosol]. L-proline reversible transport via proton symport (periplasm), encoded by WP_083865028.1.
- ATP [cytosol] + H2O [cytosol] + Putrescine [periplasm] → ADP [cytosol] + H+ [cytosol] + Phosphate [cytosol] + Putrescine [cytosol]. Putrescine transport via ABC system (periplasm) (EC 3.6.3.31), encoded by WP_040833371.1.
- ATP [cytosol] + H2O [cytosol] + D-Ribose [periplasm] → ADP [cytosol] + H+ [cytosol] + Phosphate [cytosol] + D-Ribose [cytosol]. D-ribose transport via ABC system (periplasm) (EC 3.6.3.17), encoded by WP_051163727.1.
- ATP [cytosol] + H2O [cytosol] + Salmochelin-S4 [cytosol] → ADP [cytosol] + H+ [cytosol] + Phosphate [cytosol] + Salmochelin-S4 [periplasm]. Salmochelin S4 transport via ABC system periplasm, encoded by WP_086009038.1.
- H+ [periplasm] + Shikimate [periplasm] → H+ [cytosol] + Shikimate [cytosol]. Shikimate transport in via proton symport (periplasm), encoded by WP_040838321.1 or WP_051163340.1.
- ATP [cytosol] + H2O [cytosol] + Sulfoacetate [periplasm] → ADP [cytosol] + H+ [cytosol] + Phosphate [cytosol] + Sulfoacetate [cytosol]. Sulfoacetate transport via ABC system (periplasm), encoded by (WP_040834307.1 and WP_040835248.1 and WP_040835251.1) or (WP_040834889.1 and WP_040834890.1 and WP_040835250.1).
- D-tartrate [periplasm] ⇌ D-tartrate [cytosol]. D Tartrate facilitated transport periplasm, no gene assigned.
- ATP [cytosol] + H2O [cytosol] + Taurine [periplasm] → ADP [cytosol] + H+ [cytosol] + Phosphate [cytosol] + Taurine [cytosol]. Taurine transport via ABC system (periplasm) (EC 3.6.3.36), encoded by WP_040834889.1 and WP_040834890.1 and WP_040835250.1.
- ATP [cytosol] + H2O [cytosol] + L-Arginine [periplasm] → ADP [cytosol] + L-Arginine [cytosol] + H+ [cytosol] + Phosphate [cytosol]. L-arginine transport via ABC system (periplasm) (EC 3.6.3.21), encoded by WP_040835477.1 and WP_083864883.1.
- L-Arginine [cytosol] + H+ [periplasm] → H+ [cytosol] + L-Arginine [periplasm]. L-arginine transport out via proton antiport (cytoplasm to periplasm), no gene assigned.
- ATP [cytosol] + H2O [cytosol] + D Arabinose [periplasm] → ADP [cytosol] + H+ [cytosol] + Phosphate [cytosol] + D Arabinose [cytosol]. D-arabinose transport via ABC system (periplasm), no gene assigned.
- H+ [periplasm] + D Arabinose [cytosol] → H+ [cytosol] + D Arabinose [periplasm]. D-arabinose transport via proton antiport (periplasm), encoded by WP_051163613.1.
- ATP [cytosol] + H2O [cytosol] + L-Lysine [periplasm] → ADP [cytosol] + H+ [cytosol] + L-Lysine [cytosol] + Phosphate [cytosol]. L-lysine transport via ABC system (periplasm) (EC 3.6.3.21), encoded by WP_040835477.1 and WP_083864883.1.
- L-Lysine [cytosol] + H+ [periplasm] → H+ [cytosol] + L-Lysine [periplasm]. L-lysine transport out via proton antiport (cytoplasm to periplasm), encoded by WP_040833271.1.
- H+ [periplasm] + Melibiose [periplasm] → H+ [cytosol] + Melibiose [cytosol]. Melibiose transport in via symport (periplasm), no gene assigned.
- Melibiose [cytosol] + H+ [periplasm] → H+ [cytosol] + Melibiose [periplasm]. Melibiose transport in via antiport (periplasm), encoded by WP_051163613.1.
- L-Threonine [cytosol] + H+ [periplasm] → H+ [cytosol] + L-Threonine [periplasm]. L-threonine efflux transport via proton antiport (periplasm), encoded by WP_051161564.1.
- H+ [periplasm] + L-Threonine [periplasm] ⇌ H+ [cytosol] + L-Threonine [cytosol]. L-threonine reversible transport via proton symport (periplasm), no gene assigned.

Genes: WP_051162288.1, WP_040837163.1, WP_051162156.1, WP_051163613.1, WP_040835477.1, WP_083864883.1, WP_040834307.1, WP_040835248.1, WP_040835251.1, WP_040834889.1, WP_040834890.1, WP_040835250.1, WP_040834532.1, WP_040837698.1, WP_040837709.1, WP_083865105.1, WP_083865028.1, WP_083865438.1, WP_083865078.1, WP_040834227.1, WP_086009038.1, WP_040835475.1, WP_040836257.1, WP_040836604.1, WP_040834203.1, WP_051163590.1, WP_040833271.1, WP_040833717.1, WP_051161655.1, WP_083864655.1, WP_040832909.1, WP_040839363.1, WP_040833371.1, WP_051163727.1, WP_040838321.1, WP_051163340.1, WP_051161564.1

Subsystem: Transport, Inner Membrane